Pathway: C5-Branched dibasic acid metabolism - Granulosicoccus antarcticus
KEGG pathway gai00660
Organism: Granulosicoccus antarcticus (Prokaryotes > Bacteria > other Gammaproteobacteria > Granulosicoccus)
The steps and any description are KEGG's general ones. This genome's genes are matched to them by orthology.
Class: Metabolism > Carbohydrate metabolism

Isoleucine biosynthesis, pyruvate => 2-oxobutanoate (module M00535, partly present):
Step 1: Pyruvate => (R)-2-Methylmalate. Reaction R07399. No gene is listed for this step.
Step 2: (R)-2-Methylmalate <=> 2-Methylmaleate. (R)-2-Methylmalate <=> 2-Methylmaleate + H2O (R03896, EC 4.2.1.35). Catalysed by 3-isopropylmalate/(R)-2-methylmalate dehydratase large subunit: leuC_1 (IMCC3135_09080), leuC_2 (IMCC3135_19280), leuC_3 (IMCC3135_26430); 3-isopropylmalate/(R)-2-methylmalate dehydratase small subunit: leuD_1 (IMCC3135_09075), leuD1_1 (IMCC3135_19275), leuD1_2 (IMCC3135_26425), leuD1_3 (IMCC3135_28480).
Step 3: 2-Methylmaleate <=> D-erythro-3-Methylmalate. 2-Methylmaleate + H2O <=> D-erythro-3-Methylmalate (R03898, EC 4.2.1.35). Catalysed by 3-isopropylmalate/(R)-2-methylmalate dehydratase large subunit: leuC_1, leuC_2, leuC_3; 3-isopropylmalate/(R)-2-methylmalate dehydratase small subunit: leuD_1, leuD1_1, leuD1_2, leuD1_3.
Step 4: D-erythro-3-Methylmalate <=> 2-Oxobutanoate. 2-Oxobutanoate + CO2 + NADH + H+ <=> D-erythro-3-Methylmalate + NAD+ (R00994, EC 1.1.1.85). Catalysed by 3-isopropylmalate dehydrogenase: leuB_1 (IMCC3135_02040), leuB_2 (IMCC3135_20400), leuB_3 (IMCC3135_20815), leuB_4 (IMCC3135_26415).

Further reactions:
Pyruvate => (S)-2-Acetolactate. (S)-2-Acetolactate + CO2 <=> 2 Pyruvate (R00226, EC 2.2.1.6). Catalysed by acetolactate synthase I/II/III large subunit: ilvI_1 (IMCC3135_15630); acetolactate synthase I/III small subunit: ilvH (IMCC3135_27485).
(S)-2-Acetolactate => (R)-Acetoin. (S)-2-Acetolactate <=> (R)-Acetoin + CO2 (R02948, EC 4.1.1.5). Catalysed by acetolactate decarboxylase: aldB (IMCC3135_15705), alsD (IMCC3135_28400).
L-threo-3-Methylaspartate <=> L-Glutamate (R00262, EC 5.4.99.1). Catalysed by methylaspartate mutase sigma subunit: glmS_1 (IMCC3135_17400); methylaspartate mutase epsilon subunit: glmE (IMCC3135_17395).
Itaconate <=> Itaconyl-CoA. ATP + Itaconate + CoA <=> ADP + Orthophosphate + Itaconyl-CoA (R02404, EC 6.2.1.5). Catalysed by succinyl-CoA synthetase alpha subunit: sucD (IMCC3135_07140); succinyl-CoA synthetase beta subunit: sucC (IMCC3135_07145).
